Organism: Anaerohalosphaera lusitana ST-NAGAB-D1, genome GCF_002007645.1 (Planctomycetota); 4 of 37 orthologous groups of one pathway present.

- SctL, Flagellar biosynthesis/Type III secretion system stator protein FliH/YscL/OrgB/HrpE, SctL family (COG1317): STSP2_RS00165 (WP_146658720.1, 196 aa)
- SctN, Flagellar biosynthesis/Type III secretion system ATPase FliI/YscN/InvC/EscN, SctN family (COG1157): STSP2_RS00170 (WP_146658722.1, 463 aa)
- SctQ, Flagellar biosynthesis/Type III secretion system protein FliN/YscQ/SpaO/HrcQ, SctQ family (COG1886): STSP2_RS00340 (WP_146658787.1, 111 aa)
- YopM, Type III secretion system effector YopM, contains leucine-rich repeats (COG4886): STSP2_RS03295 (WP_146663988.1, 480 aa), STSP2_RS04825 (WP_146660356.1, 418 aa), STSP2_RS08795 (WP_146661852.1, 436 aa)
Not found in this genome: FlgN (COG3418), MltE (COG0741), LcrH (COG6021), LcrQ (COG6030), SctA (COG6009), SctB (COG6010), SctD (COG6011), SctE (COG5613), SctF (COG6012), SctG (COG3126), SctI (COG6013), SctJ (COG4669), SctK (COG6014), SctO (COG6015), SctP (COG6016), SctR (COG4790), SctS (COG4794), SctT (COG4791), SctU (COG4792), SctV (COG4789), SctW (COG6017), SycN (COG6023), TyeA (COG6024), YlqH (COG2257), YopE (COG6025), YopH (COG5599), YopP (COG6026), YopR (COG6028), YopT (COG6029), YscB (COG6020), YscE (COG6019), YscG (COG6018), YscX (COG6022)

Pathway or system: Type III secretion system.
